A KEGG organism pathway
Organism: Desulfosarcina widdelii (Prokaryotes > Bacteria > Thermodesulfobacteriota > Desulfosarcina)
Derived from the reference map by orthology, which does not show that the pathway is active here.

[Genes]
* htpG (DSCW_53790): chaperone protein HtpG [K04079]
* DSCW_t00160: tRNA-Ile [K14230]
* DSCW_t00210: tRNA-fMet [K14230]
* DSCW_t00460: tRNA-Ile [K14230]
* DSCW_t00550: tRNA-Met [K14230]
* dnaK_1 (DSCW_24240): chaperone protein DnaK [K04043]
* dnaK_2 (DSCW_38020): chaperone protein DnaK [K04043]
* groL_1 (DSCW_30590): 60 kDa chaperonin [K04077; EC 5.6.1.7]
* groL_2 (DSCW_65660): 60 kDa chaperonin [K04077; EC 5.6.1.7]

The pathway described above: Integrated stress response (ISR) signaling pathway - Desulfosarcina widdelii
KEGG pathway dwd04156
Class: Cellular Processes > Cell growth and death
